NAD(+) biosynthesis in Campylobacter curvus 525.92

Class: Cofactor biosynthesis. Proteins placed by automatic annotation (unreviewed entries).

Sub-pathway: nicotinate D-ribonucleotide from nicotinate
Step 1 of 1: nicotinate phosphoribosyltransferase (EC 6.3.4.21). Genes: pncBII (CCV52592_0623, A7H0N2)
  5-phospho-alpha-D-ribose 1-diphosphate + nicotinate + ATP + H2O = nicotinate beta-D-ribonucleotide + ADP + phosphate + diphosphate [RHEA:36163]

Sub-pathway: deamido-NAD(+) from nicotinate D-ribonucleotide
Step 1 of 1: nicotinate-nucleotide adenylyltransferase (EC 2.7.7.18). Genes: nadD (CCV52592_1250, A7GWS9)
  nicotinate beta-D-ribonucleotide + ATP + H(+) = deamido-NAD(+) + diphosphate [RHEA:22860]

Sub-pathway: NAD(+) from deamido-NAD(+) (ammonia route)
Step 1 of 1: NAD(+) synthase (EC 6.3.1.5). Genes: nadE (CCV52592_0125, A7GXW3)
  deamido-NAD(+) + NH4(+) + ATP = AMP + diphosphate + NAD(+) + H(+) [RHEA:21188]
